A KEGG organism pathway
Organism: Bifidobacterium pseudolongum (Prokaryotes > Bacteria > Actinomycetota > Bifidobacterium)
Projected from a reference pathway through KEGG orthologs, so not all of it need apply to this organism.

Reaction sequence 1 (genes listed for only part of it):
1) D-Glyceraldehyde 3-phosphate + Pyruvate <=> 1-Deoxy-D-xylulose 5-phosphate. Pyruvate + D-Glyceraldehyde 3-phosphate <=> 1-Deoxy-D-xylulose 5-phosphate + CO2 (R05636, EC 2.2.1.7). Catalysed by 1-deoxy-D-xylulose-5-phosphate synthase: AH67_03265.
2) 1-Deoxy-D-xylulose 5-phosphate => 2-C-Methyl-D-erythritol 4-phosphate. 2-C-Methyl-D-erythritol 4-phosphate + NADP+ <=> 1-Deoxy-D-xylulose 5-phosphate + NADPH + H+ (R05688, EC 1.1.1.267). Catalysed by 1-deoxy-D-xylulose-5-phosphate reductoisomerase: AH67_06735.
3) 2-C-Methyl-D-erythritol 4-phosphate => 4-(Cytidine 5'-diphospho)-2-C-methyl-D-erythritol. Reaction R05633. No gene is listed for this step.
4) 4-(Cytidine 5'-diphospho)-2-C-methyl-D-erythritol => 2-Phospho-4-(cytidine 5'-diphospho)-2-C-methyl-D-erythritol. 4-(Cytidine 5'-diphospho)-2-C-methyl-D-erythritol + ATP <=> 2-Phospho-4-(cytidine 5'-diphospho)-2-C-methyl-D-erythritol + ADP (R05634, EC 2.7.1.148). Catalysed by 4-diphosphocytidyl-2-C-methyl-D-erythritol kinase: AH67_08625.
5) 2-Phospho-4-(cytidine 5'-diphospho)-2-C-methyl-D-erythritol => 2-C-Methyl-D-erythritol 2,4-cyclodiphosphate. 2-Phospho-4-(cytidine 5'-diphospho)-2-C-methyl-D-erythritol <=> 2-C-Methyl-D-erythritol 2,4-cyclodiphosphate + CMP (R05637, EC 4.6.1.12). Catalysed by 2-C-methyl-D-erythritol 2,4-cyclodiphosphate synthase: AH67_05505.
6) 2-C-Methyl-D-erythritol 2,4-cyclodiphosphate => 1-Hydroxy-2-methyl-2-butenyl 4-diphosphate. 2-C-Methyl-D-erythritol 2,4-cyclodiphosphate + 2 Reduced ferredoxin <=> 1-Hydroxy-2-methyl-2-butenyl 4-diphosphate + H2O + 2 Oxidized ferredoxin (R08689, EC 1.17.7.1). Catalysed by (E)-4-hydroxy-3-methylbut-2-enyl-diphosphate synthase: AH67_06730. Alternatively: 1-Hydroxy-2-methyl-2-butenyl 4-diphosphate + H2O + Oxidized flavodoxin <=> 2-C-Methyl-D-erythritol 2,4-cyclodiphosphate + Reduced flavodoxin (R10859, EC 1.17.7.3). Catalysed by (E)-4-hydroxy-3-methylbut-2-enyl-diphosphate synthase: AH67_06730.
7) 1-Hydroxy-2-methyl-2-butenyl 4-diphosphate => Isopentenyl diphosphate. 1-Hydroxy-2-methyl-2-butenyl 4-diphosphate + 2 Reduced ferredoxin + 2 H+ <=> Isopentenyl diphosphate + 2 Oxidized ferredoxin + H2O (R05884, EC 1.17.7.4). Catalysed by 4-hydroxy-3-methylbut-2-en-1-yl diphosphate reductase: AH67_06360.
8) Isopentenyl diphosphate <=> Dimethylallyl diphosphate. Reaction R01123. No gene is listed for this step.

Reaction sequence 2:
1) Dimethylallyl diphosphate + Isopentenyl diphosphate => Geranyl diphosphate. Dimethylallyl diphosphate + Isopentenyl diphosphate <=> Diphosphate + Geranyl diphosphate (R01658, EC 2.5.1.1). Catalysed by geranylgeranyl diphosphate synthase, type I: AH67_06025.
2) Geranyl diphosphate + Isopentenyl diphosphate => trans,trans-Farnesyl diphosphate. Geranyl diphosphate + Isopentenyl diphosphate <=> Diphosphate + trans,trans-Farnesyl diphosphate (R02003, EC 2.5.1.10). Catalysed by geranylgeranyl diphosphate synthase, type I: AH67_06025.
3) trans,trans-Farnesyl diphosphate + Isopentenyl diphosphate => Geranylgeranyl diphosphate. trans,trans-Farnesyl diphosphate + Isopentenyl diphosphate <=> Diphosphate + Geranylgeranyl diphosphate (R02061, EC 2.5.1.29). Catalysed by geranylgeranyl diphosphate synthase, type I: AH67_06025.

Further reactions:
  1-Hydroxy-2-methyl-2-butenyl 4-diphosphate => Dimethylallyl diphosphate. Dimethylallyl diphosphate + 2 Oxidized ferredoxin + H2O <=> 1-Hydroxy-2-methyl-2-butenyl 4-diphosphate + 2 Reduced ferredoxin + 2 H+ (R08210, EC 1.17.7.4). Catalysed by 4-hydroxy-3-methylbut-2-en-1-yl diphosphate reductase: AH67_06360.
  trans,trans-Farnesyl diphosphate => di-trans,poly-cis-Undecaprenyl diphosphate. trans,trans-Farnesyl diphosphate + 8 Isopentenyl diphosphate <=> di-trans,poly-cis-Undecaprenyl diphosphate + 8 Diphosphate (R06447, EC 2.5.1.31). Catalysed by undecaprenyl diphosphate synthase: AH67_06715.

This pathway is Terpenoid backbone biosynthesis - Bifidobacterium pseudolongum.
KEGG pathway bpsp00900
Class: Metabolism > Metabolism of terpenoids and polyketides
